Reproductive structure development

Organism: Cyanidioschyzon merolae
Source: Plant Reactome R-CME-9031669; GO: reproductive structure development (GO:0048608)

Inferred computationally, by protein orthology, from the curated rice pathway; names of forms and residue numbers follow that pathway's proteins.

Parent pathway: Growth and developmental processes
Contains the pathways:
- Seed development

Members (sub-pathways included) (6): CMH144C, CYME_CMC121C, CYME_CMH183C, CYME_CMJ272C, CYME_CMO269C, CYME_CMT285C